Propanoate metabolism - Apis cerana (Asiatic honeybee)
KEGG pathway acer00640
Organism: Apis cerana (Asiatic honeybee) (Eukaryotes > Animals > Insects > Hymenoptera)
The steps and any description are KEGG's general ones. This genome's genes are matched to them by orthology.
Class: Metabolism > Carbohydrate metabolism

Malonate semialdehyde pathway, propanoyl-CoA => acetyl-CoA (module M00013, complete in this genome)
1) Propanoyl-CoA <=> Propenoyl-CoA. Electron-transferring flavoprotein + Propanoyl-CoA <=> Reduced electron-transferring flavoprotein + Propenoyl-CoA (R04432, EC 1.3.8.1). Catalysed by butyryl-CoA dehydrogenase: Arc42 (108002890). Alternatively: Propanoyl-CoA + Oxygen <=> Propenoyl-CoA + Hydrogen peroxide (R12356, EC 1.3.3.6). Catalysed by acyl-CoA oxidase: 107994105, 107993340.
2) Propenoyl-CoA <=> 3-Hydroxypropionyl-CoA. 3-Hydroxypropionyl-CoA <=> Propenoyl-CoA + H2O (R03045, EC 4.2.1.17). Catalysed by enoyl-CoA hydratase: Echs1 (108002838); enoyl-CoA hydratase / long-chain 3-hydroxyacyl-CoA dehydrogenase: Mtpalpha (107995032).
3) 3-Hydroxypropionyl-CoA => 3-Hydroxypropanoate. 3-Hydroxypropanoate + CoA <=> 3-Hydroxypropionyl-CoA + H2O (R03158, EC 3.1.2.4). Catalysed by 3-hydroxyisobutyryl-CoA hydrolase: Hibch (107997409).
4) 3-Hydroxypropanoate <=> 3-Oxopropanoate. 3-Hydroxypropanoate + NAD+ <=> 3-Oxopropanoate + NADH + H+ (R01608, EC 1.1.1.59). Catalysed by 3-hydroxyisobutyrate/3-hydroxypropionate dehydrogenase: 108002152.
5) 3-Oxopropanoate => Acetyl-CoA. 3-Oxopropanoate + CoA + NAD+ <=> Acetyl-CoA + CO2 + NADH + H+ (R00705, EC 1.2.1.18, 1.2.1.27). Catalysed by malonate-semialdehyde dehydrogenase (acetylating) / methylmalonate-semialdehyde dehydrogenase: 108004057. Alternatively: 3-Oxopropanoate + CoA + NADP+ <=> Acetyl-CoA + CO2 + NADPH + H+ (R00706, EC 1.2.1.18). Catalysed by malonate-semialdehyde dehydrogenase (acetylating) / methylmalonate-semialdehyde dehydrogenase: 108004057.

Further reactions
* Propanoyl-CoA <=> Propionyladenylate. Propionyladenylate + CoA <=> AMP + Propanoyl-CoA (R00926, EC 6.2.1.1, 6.2.1.17). Catalysed by acetyl-CoA synthetase: AcCoAS (107994221); propionyl-CoA synthetase: 107996018.
* Propionyladenylate <=> Propanoate. ATP + Propanoate <=> Diphosphate + Propionyladenylate (R01354, EC 6.2.1.1, 6.2.1.17). Catalysed by acetyl-CoA synthetase: AcCoAS; propionyl-CoA synthetase: 107996018.
* Thiamin diphosphate + 2-Oxobutanoate => 2-(alpha-Hydroxypropyl)thiamine diphosphate. 2-Oxobutanoate + Thiamin diphosphate <=> 2-(alpha-Hydroxypropyl)thiamine diphosphate + CO2 (R10996, EC 1.2.4.4). Catalysed by 2-oxoisovalerate dehydrogenase E1 component subunit alpha: 107998404, BckdhA (107998961); 2-oxoisovalerate dehydrogenase E1 component subunit beta: BckdhB (107998626).
* 2-(alpha-Hydroxypropyl)thiamine diphosphate + Enzyme N6-(lipoyl)lysine <=> Enzyme N6-(S-propyldihydrolipoyl)lysine + Thiamin diphosphate (R10997, EC 1.2.4.4). Catalysed by 2-oxoisovalerate dehydrogenase E1 component subunit alpha: 107998404, BckdhA; 2-oxoisovalerate dehydrogenase E1 component subunit beta: BckdhB.
* Enzyme N6-(S-propyldihydrolipoyl)lysine => Enzyme N6-(dihydrolipoyl)lysine + Propanoyl-CoA. Propanoyl-CoA + Enzyme N6-(dihydrolipoyl)lysine <=> CoA + Enzyme N6-(S-propyldihydrolipoyl)lysine (R10998, EC 2.3.1.168). Catalysed by 2-oxoisovalerate dehydrogenase E2 component (dihydrolipoyl transacylase): Dbct (107995817).
* Enzyme N6-(dihydrolipoyl)lysine => Enzyme N6-(lipoyl)lysine. Enzyme N6-(dihydrolipoyl)lysine + NAD+ <=> Enzyme N6-(lipoyl)lysine + NADH + H+ (R07618, EC 1.8.1.4). Catalysed by dihydrolipoyl dehydrogenase: 107994798, 108000330.
* beta-Alanine <=> 3-Oxopropanoate. beta-Alanine + 2-Oxoglutarate <=> 3-Oxopropanoate + L-Glutamate (R00908, EC 2.6.1.19). Catalysed by 4-aminobutyrate aminotransferase / (S)-3-amino-2-methylpropionate transaminase: 107998134, Gabat (108000010).
* Acetyl-CoA => Malonyl-CoA. ATP + Acetyl-CoA + HCO3- <=> ADP + Orthophosphate + Malonyl-CoA (R00742, EC 6.4.1.2). Catalysed by acetyl-CoA carboxylase / biotin carboxylase 1: ACC (107998916).
* Malonyl-CoA => Acetyl-CoA. Malonyl-CoA <=> Acetyl-CoA + CO2 (R00233, EC 4.1.1.9). Catalysed by malonyl-CoA decarboxylase: 108002380.
* (S)-Methylmalonate semialdehyde => Propanoyl-CoA. (S)-Methylmalonate semialdehyde + CoA + NAD+ <=> Propanoyl-CoA + CO2 + NADH + H+ (R00935, EC 1.2.1.27). Catalysed by malonate-semialdehyde dehydrogenase (acetylating) / methylmalonate-semialdehyde dehydrogenase: 108004057.
* Succinate <=> Succinyl-CoA. GTP + Succinate + CoA <=> GDP + Orthophosphate + Succinyl-CoA (R00432, EC 6.2.1.4). Catalysed by succinyl-CoA synthetase alpha subunit: Scsalpha1 (107995226); succinyl-CoA synthetase beta subunit: 107996066, ScsbetaA (107993356), 107993329.
* 2-Hydroxybutanoic acid <=> 2-Oxobutanoate. 2-Hydroxybutanoic acid + NAD+ <=> 2-Oxobutanoate + NADH + H+ (R01000, EC 1.1.1.27). Catalysed by L-lactate dehydrogenase: 108001543, 107999801, 107999802, 108001530, 108001541, 108001542.

Modules complete in this genome
* Malonate semialdehyde pathway, propanoyl-CoA => acetyl-CoA (M00013)
